# Protein translocation > nucleus > nucleocytoplasmic transport > nuclear pore complex (NPC) > linker subcomplex > scaffold nucleoporin (NUP93)

Organism: Vanilla planifolia
Source: MapMan bin assignment (PLAZA 5.0)

Genes assigned to this bin (1):
- HPP92_001326

Identifier: 23.5.1.1.3.1
Parent bin: Protein translocation > nucleus > nucleocytoplasmic transport > nuclear pore complex (NPC) > linker subcomplex
